L-kynurenine degradation in Rhinocladiella mackenziei CBS 650.93

Class: Amino-acid degradation. Proteins placed by automatic annotation (unreviewed entries).

Sub-pathway: L-alanine and anthranilate from L-kynurenine
Step 1 of 1: kynureninase (EC 3.7.1.3). Genes: BNA5 (Z518_08343, A0A0D2FKB3)
  L-kynurenine + H2O = anthranilate + L-alanine + H(+) [RHEA:16813]
  3-hydroxy-L-kynurenine + H2O = 3-hydroxyanthranilate + L-alanine + H(+) [RHEA:25143]
